EMBL GEMs Bifidobacterium crudilactis LMG 23609: Sulfur metabolism
Organism: Bifidobacterium crudilactis LMG 23609
3 reactions.
The model file names no subsystems; reactions are grouped by the subsystem or pathway that their identifiers have in BiGG, VMH, KEGG or MetaCyc, so a group may be only a fragment of its pathway.

1. Metanesulfonate reductase  NADPH2 (MSULR), EC 1.8.2.2
   3 H2O + 3 NADP+ + Methanethiol ⇌ 4 H+ + Methanesulfonate + 3 NADPH  (cytosol)

2. PAPSSH, EC 3.6.2.2
   H2O + 3'-Phosphoadenylyl sulfate → 2 H+ + Adenosine 3',5'-bisphosphate + Sulfate  (cytosol)

3. Sulfite reductase (NADPH2) (SULRi), EC 1.8.1.2
   5 H+ + 3 NADPH + Sulfite → 3 H2O + Hydrogen sulfide + 3 NADP+  (cytosol)